Organism: Citrobacter arsenatis. Proteins placed by automatic annotation (unreviewed entries).

Sub-pathway: propanoate from L-threonine
Step 1 of 4: threonine ammonia-lyase (EC 4.3.1.19); L-serine ammonia-lyase (EC 4.3.1.17). Genes: tdcB (E1B03_23085, A0A4P6WS74)
  L-threonine = 2-oxobutanoate + NH4(+) [RHEA:22108]
  L-serine = pyruvate + NH4(+) [RHEA:19169]
Step 4 of 4: propionate kinase (EC 2.7.2.15). Genes: tdcD (E1B03_23075, A0A4P6WVG9)
  propanoate + ATP = propanoyl phosphate + ADP [RHEA:23148]

Pathway: L-threonine degradation via propanoate pathway (amino-acid degradation) in Citrobacter arsenatis.
